GMP biosynthesis via salvage pathway in Klebsiella aerogenes KCTC 2190

Class: Purine metabolism. Proteins placed by automatic annotation (unreviewed entries).

Sub-pathway: GMP from guanine
Step 1 of 1: hypoxanthine phosphoribosyltransferase (EC 2.4.2.8); xanthine phosphoribosyltransferase (EC 2.4.2.22). Genes: gpt (EAE_11950, A0A0H3FS93)
  GMP + diphosphate = guanine + 5-phospho-alpha-D-ribose 1-diphosphate [RHEA:25424]
  IMP + diphosphate = hypoxanthine + 5-phospho-alpha-D-ribose 1-diphosphate [RHEA:17973]
  XMP + diphosphate = xanthine + 5-phospho-alpha-D-ribose 1-diphosphate [RHEA:10800]

Not placed at a step:
Member: inosine kinase (EC 2.7.1.73). Genes: gsk (EAE_13020, A0A0H3FPN0)
  inosine + ATP = IMP + ADP + H(+) [RHEA:21140]
  guanosine + ATP = GMP + ADP + H(+) [RHEA:27710]
